Sulfur metabolism - Corynebacterium crudilactis
KEGG pathway ccjz00920
Organism: Corynebacterium crudilactis (Prokaryotes > Bacteria > Actinomycetota > Corynebacterium)
Derived from the reference map by orthology, which does not show that the pathway is active here.
Class: Metabolism > Energy metabolism

Cysteine biosynthesis, serine => cysteine (module M00021, complete in this genome):
(1) L-Serine => O-Acetyl-L-serine. L-Serine + Acetyl-CoA <=> O-Acetyl-L-serine + CoA (R00586, EC 2.3.1.30). Catalysed by serine O-acetyltransferase: ccrud_11520.
(2) O-Acetyl-L-serine + Hydrogen sulfide => L-Cysteine. O-Acetyl-L-serine + Hydrogen sulfide <=> L-Cysteine + Acetate (R00897, EC 2.5.1.47). Catalysed by cysteine synthase: ccrud_11515.

Assimilatory sulfate reduction, sulfate => H2S (module M00176, partly present):
(1) Sulfate <=> Adenylyl sulfate. ATP + Sulfate <=> Diphosphate + Adenylyl sulfate (R00529, EC 2.7.7.4). Catalysed by sulfate adenylyltransferase subunit 1: ccrud_12645; sulfate adenylyltransferase subunit 2: ccrud_12650.
(2) Adenylyl sulfate => 3'-Phosphoadenylyl sulfate. Reaction R00509. No gene is listed for this step.
(3) 3'-Phosphoadenylyl sulfate => Sulfite. Thioredoxin + 3'-Phosphoadenylyl sulfate <=> Thioredoxin disulfide + Sulfite + Adenosine 3',5'-bisphosphate (R02021, EC 1.8.4.8). Catalysed by phosphoadenosine phosphosulfate reductase: ccrud_12655.
(4) Sulfite <=> Hydrogen sulfide. Hydrogen sulfide + 6 Oxidized ferredoxin + 3 H2O <=> Sulfite + 6 Reduced ferredoxin + 6 H+ (R00859, EC 1.8.7.1). Catalysed by sulfite reductase (ferredoxin): ccrud_12660.

Further reactions:
3'-Phosphoadenylyl sulfate => Adenylyl sulfate. 3'-Phosphoadenylyl sulfate + H2O <=> Adenylyl sulfate + Orthophosphate (R00508, EC 3.1.3.7). Catalysed by 3'(2'), 5'-bisphosphate nucleotidase: ccrud_04165; bifunctional oligoribonuclease and PAP phosphatase NrnA: ccrud_08610.
O-Succinyl-L-homoserine + Hydrogen sulfide => Succinate + L-Homocysteine. O-Succinyl-L-homoserine + Hydrogen sulfide <=> L-Homocysteine + Succinate (R01288, EC 2.5.1.48). Catalysed by cystathionine gamma-synthase: ccrud_10955.
Thiosulfate => Sulfite. Thiosulfate + Cyanide ion <=> Sulfite + Thiocyanate (R01931, EC 2.8.1.1). Catalysed by thiosulfate/3-mercaptopyruvate sulfurtransferase: ccrud_06825, ccrud_03455, ccrud_12515.
L-Homoserine => O-Succinyl-L-homoserine. Succinyl-CoA + L-Homoserine <=> CoA + O-Succinyl-L-homoserine (R01777, EC 2.3.1.46). Catalysed by homoserine O-acetyltransferase/O-succinyltransferase: ccrud_03280.
Alkanesulfonate => Sulfite. Alkanesulfonate + Reduced FMN + Oxygen <=> Aldehyde + FMN + Sulfite + H2O (R07210, EC 1.14.14.5). Catalysed by FMN reductase: ccrud_07955.
Methanesulfonic acid => Sulfite. Methanesulfonic acid + Reduced FMN + Oxygen <=> FMN + Sulfite + H2O + Formaldehyde (R10206, EC 1.14.14.34, 1.14.14.5). Catalysed by FMN reductase: ccrud_07955.

Modules complete in this genome:
Cysteine biosynthesis, serine => cysteine (M00021)
